NAD(+) biosynthesis in Henningerozyma blattae CBS 6284

Class: Cofactor biosynthesis. Proteins placed by automatic annotation (unreviewed entries).

Sub-pathway: NAD(+) from nicotinamide D-ribonucleotide
Step 1 of 1: nicotinamide-nucleotide adenylyltransferase (EC 2.7.7.1). Genes: TBLA0A07490 (TBLA_0A07490, I2GWN7)
  beta-nicotinamide D-ribonucleotide + ATP + H(+) = diphosphate + NAD(+) [RHEA:21360]

Sub-pathway: nicotinate D-ribonucleotide from nicotinate
Step 1 of 1: nicotinate phosphoribosyltransferase (EC 6.3.4.21). Genes: TBLA0B04130 (TBLA_0B04130, I2GYP9)
  5-phospho-alpha-D-ribose 1-diphosphate + nicotinate + ATP + H2O = nicotinate beta-D-ribonucleotide + ADP + phosphate + diphosphate [RHEA:36163]

Sub-pathway: deamido-NAD(+) from nicotinate D-ribonucleotide
Step 1 of 1: nicotinate-nucleotide adenylyltransferase (EC 2.7.7.18); nicotinamide-nucleotide adenylyltransferase (EC 2.7.7.1). Genes: TBLA0E01240 (TBLA_0E01240, I2H482)
  nicotinate beta-D-ribonucleotide + ATP + H(+) = deamido-NAD(+) + diphosphate [RHEA:22860]
  beta-nicotinamide D-ribonucleotide + ATP + H(+) = diphosphate + NAD(+) [RHEA:21360]

Sub-pathway: NAD(+) from deamido-NAD(+) (L-Gln route)
Step 1 of 1: NAD(+) synthase (glutamine-hydrolyzing) (EC 6.3.5.1). Genes: TBLA0H01950 (TBLA_0H01950, I2H7X9)
  deamido-NAD(+) + L-glutamine + ATP + H2O = L-glutamate + AMP + diphosphate + NAD(+) + H(+) [RHEA:24384]
